Organism: Rattus norvegicus
EC: 6.1.1.12
Copies in the complex: 2

## Reactions catalysed
Adenosine triphosphate + L-Aspartic acid + tRNA(Asp) <=> Adenosine monophosphate + Pyrophosphate + L-Aspartyl-tRNA(Asp)

Enzyme or complex: Aspartate--tRNA ligase, mitochondrial (Dars2, UniProt Q3KRD0)